Organism: Solibaculum mannosilyticum. Proteins placed by automatic annotation (unreviewed entries).

Sub-pathway: L-cysteine from L-serine
Step 1 of 2: serine O-acetyltransferase (EC 2.3.1.30). Genes: cysE (C12CBH8_01500, A0A7I8CYF9)
  L-serine + acetyl-CoA = O-acetyl-L-serine + CoA [RHEA:24560]
Step 2 of 2: cysteine synthase (EC 2.5.1.47). Genes: cysK (C12CBH8_11740, A0A7I8D3G8)
  O-acetyl-L-serine + hydrogen sulfide = L-cysteine + acetate [RHEA:14829]

Pathway: L-cysteine biosynthesis (amino-acid biosynthesis) in Solibaculum mannosilyticum.
